Riboflavin metabolism in unclassified Coprococcus (metagenomic species pangenome msp_1388)
Subsystem of Gut microbiome atlas model msp_1388, a genome-scale metabolic model of unclassified Coprococcus (metagenomic species pangenome msp_1388). It holds 4 reactions.
The model file names no subsystems; reactions are grouped by the subsystem or pathway that their identifiers have in BiGG, VMH, KEGG or MetaCyc, so a group may be only a fragment of its pathway.

- H2O + 5-Amino-6--5-phosphoribitylaminouracil → Phosphate + H+ + 4--1-D-Ribitylamino-5-aminouracil in the cytosol. pyrimidine phosphatase (EC 3.1.3.-), no gene assigned.
- ATP + FMN → PPi + FAD in the cytosol. ATP:FMN adenylyltransferase (EC 2.7.7.2), no gene assigned.
- H2O + FMN → Phosphate + H+ + Riboflavin in the cytosol. Riboflavin-5-phosphate phosphohydrolase (acid optimum) (EC 3.1.3.2), no gene assigned.
- ATP + Riboflavin → ADP + FMN in the cytosol. ATP:riboflavin 5'-phosphotransferase (EC 2.7.1.26), no gene assigned.